A KEGG organism pathway
Organism: Humisphaera borealis (Prokaryotes > Bacteria > Planctomycetota > Humisphaera)
Genes are placed on KEGG's reference pathway by orthology. The organism may not use every step.

Interactions and regulation (reference wiring, genes placed by orthology):
* Key: -> activation, -| inhibition, => induced expression, =| repressed expression, --- binding, -+- dissociation, ..> indirect effect, -/- lost interaction, ... state change.
* IPV69_01120 [moaD] --- moeB/IPV69_25170 [moeB]/IPV69_26740 [moeB]
* IPV69_01120 [moaD] -> IPV69_00995 [MOCS2B]
* IPV69_06210 [iscS]/IPV69_15615 [iscS]/IPV69_19815 [iscS] -> moeB/IPV69_25170 [moeB]/IPV69_26740 [moeB]

Genes:
* IPV69_06210: cysteine desulfurase [K04487; EC 2.8.1.7]
* IPV69_15615: aminotransferase class V-fold PLP-dependent enzyme [K04487; EC 2.8.1.7]
* IPV69_19815: cysteine desulfurase [K04487; EC 2.8.1.7]
* mnmA (IPV69_00770): tRNA 2-thiouridine(34) synthase MnmA [K00566; EC 2.8.1.13]
* IPV69_00995: molybdenum cofactor biosynthesis protein MoaE [K03635; EC 2.8.1.12]
* moaA (IPV69_24945): GTP 3',8-cyclase MoaA [K03639; EC 4.1.99.22]
* IPV69_01120: MoaD/ThiS family protein [K03636]
* IPV69_25170: ThiF family adenylyltransferase [K21029; EC 2.7.7.80]
* IPV69_26740: HesA/MoeB/ThiF family protein [K21029; EC 2.7.7.80]
* moeB (IPV69_06500): molybdopterin-synthase adenylyltransferase MoeB [K21147; EC 2.7.7.80, 2.7.7.-, 2.8.1.11, 2.8.1.-]
* moaC (IPV69_16550): cyclic pyranopterin monophosphate synthase MoaC [K03637; EC 4.6.1.17]
* IPV69_25925: MogA/MoaB family molybdenum cofactor biosynthesis protein [K03638; EC 2.7.7.75]
* thiS (IPV69_15940): sulfur carrier protein ThiS [K03154]

Name of this pathway: Sulfur relay system - Humisphaera borealis
KEGG pathway hbs04122
Class: Genetic Information Processing > Folding, sorting and degradation

Ubiquitin and ubiquitin-like proteins (Ubls) are signalling messengers that control many cellular functions, such as cell proliferation, apoptosis, and DNA repair. It is suggested that Ub-protein modification evolved from prokaryotic sulfurtransfer systems. Molybdenum cofactor (Moco) and thiamin are sulfur-containing cofactors whose biosynthesis includes a key sulfur transfer step that uses unique sulfur carrier proteins, MoaD and ThiS. Ubiquitin, MoaD, and ThiS are all structurally related proteins whose C-termini are activated through adenylation by homologous E1-like enzymes. s2T biosynthesis may share similar chemistry with Moco and thiamin synthesis. In Saccharomyces cerevisiae, Urm1 and Uba4 function as part of a ubl protein conjugation system, though they have sequence homology to bacterial sulfur-transfer enzymes and the ability to function in sulfur transfer.
